PHAs Metabolism in Curvibacter lanceolatus ATCC 14669
Subsystem of EMBL GEMs Curvibacter lanceolatus ATCC 14669, a genome-scale metabolic model of Curvibacter lanceolatus ATCC 14669. It holds 24 reactions and 3 genes.
The model file names no subsystems; reactions are grouped by the subsystem or pathway that their identifiers have in BiGG, VMH, KEGG or MetaCyc, so a group may be only a fragment of its pathway.

1. 3 Hydroxyacyl ACPCoA Transacylase
   (R)-3-Hydroxydecanoyl-[acyl-carrier protein] + CoA <-> Acyl carrier protein + (R)-Hydroxydecanoyl-CoA  (cytosol)

2. 3 Hydroxyacyl ACPCoA Transacylase
   (R)-3-Hydroxydodecanoyl-[acyl-carrier protein] + CoA <-> Acyl carrier protein + (R)-3-Hydroxydodecanoyl-CoA  (cytosol)

3. 3 Hydroxyacyl ACPCoA Transacylase
   (R)-3-Hydroxytetradecanoyl-[acyl-carrier protein] + CoA <-> Acyl carrier protein + (R)-3-hydroxytetradecanoyl-coa  (cytosol)

4. 3 Hydroxyacyl ACPCoA Transacylase
   (R)-3-Hydroxyhexanoyl-[acyl-carrier protein] + CoA <-> Acyl carrier protein + (R)-Hydroxyhexanoyl-CoA  (cytosol)

5. 3 Hydroxyacyl ACPCoA Transacylase
   (R)-3-Hydroxyoctanoyl-[acyl-carrier protein] + CoA <-> Acyl carrier protein + (R)-Hydroxyoctanoyl-CoA  (cytosol)

6. PHAPC80
   (R)-Hydroxyoctanoyl-CoA + Medium-chain length Polyhydroxyalkanoate growing. -> CoA + C8:0-Medium-chain length Polyhydroxyalkanoate.  (cytosol)
   Genes: WP_019575358.1

7. DPHAPC80
   CoA + C8:0-Medium-chain length Polyhydroxyalkanoate. -> (R)-Hydroxyoctanoyl-CoA + Medium-chain length Polyhydroxyalkanoate growing.  (cytosol)
   Genes: WP_084679711.1

8. 3R  3 Hydroxyacyl CoANADP oxidoreductase, EC 1.1.1.36
   3-Oxooctanoyl-CoA + H+ + NADPH <-> NADP+ + (R)-Hydroxyoctanoyl-CoA  (cytosol)
   Genes: WP_019575022.1

9. PHAPC100
   (R)-Hydroxydecanoyl-CoA + Medium-chain length Polyhydroxyalkanoate growing. -> CoA + C10:0-Medium-chain length Polyhydroxyalkanoate.  (cytosol)
   Genes: WP_019575358.1

10. DPHAPC100
   CoA + C10:0-Medium-chain length Polyhydroxyalkanoate. -> (R)-Hydroxydecanoyl-CoA + Medium-chain length Polyhydroxyalkanoate growing.  (cytosol)
   Genes: WP_084679711.1

11. 3R  3 Hydroxyacyl CoANADP oxidoreductase, EC 1.1.1.36
   3-Oxodecanoyl-CoA + H+ + NADPH <-> NADP+ + (R)-Hydroxydecanoyl-CoA  (cytosol)
   Genes: WP_019575022.1

12. PHAPC120
   (R)-3-Hydroxydodecanoyl-CoA + Medium-chain length Polyhydroxyalkanoate growing. -> CoA + C12:0-Medium-chain length Polyhydroxyalkanoate.  (cytosol)
   Genes: WP_019575358.1

13. DPHAPC120
   CoA + C12:0-Medium-chain length Polyhydroxyalkanoate. -> (R)-3-Hydroxydodecanoyl-CoA + Medium-chain length Polyhydroxyalkanoate growing.  (cytosol)
   Genes: WP_084679711.1

14. R  Hydroxyacyl CoANADP oxidoreductase
   3-Oxododecanoyl-CoA + H+ + NADPH <-> NADP+ + (R)-3-Hydroxydodecanoyl-CoA  (cytosol)
   Genes: WP_019575022.1

15. PHAPC121
   (R)-Hydroxydodecanoyl-5-en-CoA + Medium-chain length Polyhydroxyalkanoate growing. -> CoA + C12:1-Medium-chain length Polyhydroxyalkanoate.  (cytosol)
   Genes: WP_019575358.1

16. DPHAPC121
   CoA + C12:1-Medium-chain length Polyhydroxyalkanoate. -> (R)-Hydroxydodecanoyl-5-en-CoA + Medium-chain length Polyhydroxyalkanoate growing.  (cytosol)
   Genes: WP_084679711.1

17. PHAPC140
   (R)-3-hydroxytetradecanoyl-coa + Medium-chain length Polyhydroxyalkanoate growing. -> CoA + C14:0-Medium-chain length Polyhydroxyalkanoate.  (cytosol)
   Genes: WP_019575358.1

18. DPHAPC140
   CoA + C14:0-Medium-chain length Polyhydroxyalkanoate. -> (R)-3-hydroxytetradecanoyl-coa + Medium-chain length Polyhydroxyalkanoate growing.  (cytosol)
   Genes: WP_084679711.1

19. 3R  3 Hydroxyacyl CoANADP oxidoreductase, EC 1.1.1.36
   3-Oxotetradecanoyl-CoA + H+ + NADPH <-> NADP+ + (R)-3-hydroxytetradecanoyl-coa  (cytosol)
   Genes: WP_019575022.1

20. PHAPC141
   (R)-3-hydroxy-cis-myristol-7-eoyl-CoA + Medium-chain length Polyhydroxyalkanoate growing. -> CoA + C14:1-Medium-chain length Polyhydroxyalkanoate.  (cytosol)
   Genes: WP_019575358.1

21. DPHAPC141
   CoA + C14:1-Medium-chain length Polyhydroxyalkanoate. -> (R)-3-hydroxy-cis-myristol-7-eoyl-CoA + Medium-chain length Polyhydroxyalkanoate growing.  (cytosol)
   Genes: WP_084679711.1

22. PHAPC60
   (R)-Hydroxyhexanoyl-CoA + Medium-chain length Polyhydroxyalkanoate growing. -> CoA + C6:0-Medium-chain length Polyhydroxyalkanoate  (cytosol)
   Genes: WP_019575358.1

23. DPHAPC60
   CoA + C6:0-Medium-chain length Polyhydroxyalkanoate -> (R)-Hydroxyhexanoyl-CoA + Medium-chain length Polyhydroxyalkanoate growing.  (cytosol)
   Genes: WP_084679711.1

24. 3R  3 Hydroxyacyl CoANADP oxidoreductase, EC 1.1.1.36
   3-Oxohexanoyl-CoA + H+ + NADPH <-> NADP+ + (R)-Hydroxyhexanoyl-CoA  (cytosol)
   Genes: WP_019575022.1

Genes: WP_084679711.1, WP_019575358.1, WP_019575022.1